Organism: Solanum tuberosum
Source: MapMan bin assignment (PLAZA 5.0)

Genes assigned to this bin (1):
- PGSC0003DMG400030544

MapMan bin: Protein biosynthesis > ribosome biogenesis > small ribosomal subunit (SSU) > SSU processome > pre-40S ribosomal subunit nuclear assembly > assembly factor (UTP7)
Identifier: 17.1.3.2.1.10
Parent bin: Protein biosynthesis > ribosome biogenesis > small ribosomal subunit (SSU) > SSU processome > pre-40S ribosomal subunit nuclear assembly
